Organism: Corynebacterium otitidis ATCC 51513. Proteins placed by automatic annotation (unreviewed entries).

Sub-pathway: L-tryptophan from chorismate
Step 2 of 5: anthranilate phosphoribosyltransferase (EC 2.4.2.18). Genes: trpD (HMPREF9719_01815, I7JWL8)
  N-(5-phospho-beta-D-ribosyl)anthranilate + diphosphate = 5-phospho-alpha-D-ribose 1-diphosphate + anthranilate [RHEA:11768]
Step 4 of 5: indole-3-glycerol-phosphate synthase (EC 4.1.1.48); phosphoribosylanthranilate isomerase (EC 5.3.1.24). Genes: trpC (HMPREF9719_01814, I7L9P4)
  1-(2-carboxyphenylamino)-1-deoxy-D-ribulose 5-phosphate + H(+) = (1S,2R)-1-C-(indol-3-yl)glycerol 3-phosphate + CO2 + H2O [RHEA:23476]
  N-(5-phospho-beta-D-ribosyl)anthranilate = 1-(2-carboxyphenylamino)-1-deoxy-D-ribulose 5-phosphate [RHEA:21540]
Step 5 of 5: tryptophan synthase (EC 4.2.1.20). Genes: trpB (HMPREF9719_01813, I7IXN0), trpA (HMPREF9719_01812, I7LCG6)
  (1S,2R)-1-C-(indol-3-yl)glycerol 3-phosphate + L-serine = D-glyceraldehyde 3-phosphate + L-tryptophan + H2O [RHEA:10532]

Not placed at a step:
Other members. Genes: HMPREF9719_01846 (K0YD46)

Pathway: L-tryptophan biosynthesis (amino-acid biosynthesis) in Corynebacterium otitidis ATCC 51513.
